A KEGG organism pathway
Organism: Humulus lupulus (common hop) (Eukaryotes > Plants > Eudicots > Hemp family)
Derived from the reference map by orthology, which does not show that the pathway is active here.
Only part of this genome's gene assignments is listed here.

## Reaction sequence 1
1. Lycopene <=> delta-Carotene (R06963, EC 5.5.1.18). Catalysed by lycopene epsilon-cyclase: 133797247.
2. delta-Carotene <=> alpha-Carotene (R06962, EC 5.5.1.19). Catalysed by lycopene beta-cyclase: 133831596.
3. alpha-Carotene => Zeinoxanthin. alpha-Carotene + 2 Reduced ferredoxin + H+ + Oxygen <=> Zeinoxanthin + 2 Oxidized ferredoxin + H2O (R07530, EC 1.14.-.-). Catalysed by beta-ring hydroxylase: 133790576.
4. Zeinoxanthin => Lutein. Zeinoxanthin + [Reduced NADPH---hemoprotein reductase] + Oxygen <=> Lutein + [Oxidized NADPH---hemoprotein reductase] + H2O (R07531, EC 1.14.14.158). Catalysed by carotenoid epsilon hydroxylase: 133831221.

## Reaction sequence 2
1. Lycopene <=> gamma-Carotene (R05341, EC 5.5.1.19). Catalysed by lycopene beta-cyclase: 133831596.
2. gamma-Carotene <=> beta-Carotene (R03824, EC 5.5.1.19). Catalysed by lycopene beta-cyclase: 133831596.
3. beta-Carotene => beta-Cryptoxanthin. beta-Carotene + 2 Reduced ferredoxin + H+ + Oxygen <=> beta-Cryptoxanthin + 2 Oxidized ferredoxin + H2O (R07558, EC 1.14.-.-). Catalysed by beta-ring hydroxylase: 133790576.
4. beta-Cryptoxanthin => Zeaxanthin. beta-Cryptoxanthin + 2 Reduced ferredoxin + H+ + Oxygen <=> Zeaxanthin + 2 Oxidized ferredoxin + H2O (R07559, EC 1.14.-.-). Catalysed by beta-ring hydroxylase: 133790576.

## Reaction sequence 3 (genes listed for only part of it)
1. Violaxanthin => Antheraxanthin. Violaxanthin + Ascorbate <=> Antheraxanthin + Dehydroascorbate + H2O (R07178, EC 1.23.5.1). Catalysed by violaxanthin de-epoxidase: 133790600.
2. Antheraxanthin => Zeaxanthin. Antheraxanthin + Ascorbate <=> Zeaxanthin + Dehydroascorbate + H2O (R07179, EC 1.23.5.1). Catalysed by violaxanthin de-epoxidase: 133790600.
3. Zeaxanthin => Antheraxanthin. Reaction R06946.
4. Antheraxanthin => Violaxanthin. Reaction R06947.

## Further reactions
15-cis-Phytoene => 15,9'-dicis-Phytofluene. 15-cis-Phytoene + Plastoquinone <=> 15,9'-dicis-Phytofluene + Plastoquinol (R09653, EC 1.3.5.5). Catalysed by 15-cis-phytoene desaturase: 133819918.
15,9'-dicis-Phytofluene => 9,15,9'-tricis-zeta-Carotene. 15,9'-dicis-Phytofluene + Plastoquinone <=> 9,15,9'-tricis-zeta-Carotene + Plastoquinol (R09654, EC 1.3.5.5). Catalysed by 15-cis-phytoene desaturase: 133819918.
9,15,9'-tricis-zeta-Carotene <=> 9,9'-dicis-zeta-Carotene (R09655, EC 5.2.1.12). Catalysed by zeta-carotene isomerase: 133818953.
9,9'-dicis-zeta-Carotene => 7,9,9'-tricis-Neurosporene. 9,9'-dicis-zeta-Carotene + Quinone <=> 7,9,9'-tricis-Neurosporene + Hydroquinone (R09656, EC 1.3.5.6). Catalysed by zeta-carotene desaturase: 133790777.
7,9,9'-tricis-Neurosporene => 7,9,7',9'-tetracis-Lycopene. 7,9,9'-tricis-Neurosporene + Quinone <=> 7,9,7',9'-tetracis-Lycopene + Hydroquinone (R09658, EC 1.3.5.6). Catalysed by zeta-carotene desaturase: 133790777.
all-trans-Phytofluene => all-trans-zeta-Carotene. all-trans-Phytofluene + Acceptor <=> all-trans-zeta-Carotene + Reduced acceptor (R04787, EC 1.3.5.5). Catalysed by 15-cis-phytoene desaturase: 133819918.
all-trans-zeta-Carotene => all-trans-Neurosporene. all-trans-zeta-Carotene + Reduced acceptor + Oxygen <=> all-trans-Neurosporene + 2 H2O + Acceptor (R04798, EC 1.3.5.6). Catalysed by zeta-carotene desaturase: 133790777.
all-trans-Neurosporene => Lycopene. all-trans-Neurosporene + Reduced acceptor + Oxygen <=> Lycopene + Acceptor + 2 H2O (R04800, EC 1.3.5.6). Catalysed by zeta-carotene desaturase: 133790777.
Xanthoxin => Abscisic aldehyde. Xanthoxin + NAD+ <=> Abscisic aldehyde + NADH + H+ (R06954, EC 1.1.1.288). Catalysed by xanthoxin dehydrogenase: 133829838.
15-cis-Phytoene => all-trans-Phytofluene. all-trans-Phytoene + Acceptor <=> all-trans-Phytofluene + Reduced acceptor (R04786, EC 1.3.5.5). Catalysed by 15-cis-phytoene desaturase: 133819918.
all-trans-Neurosporene <=> beta-Zeacarotene (R04801, EC 5.5.1.19). Catalysed by lycopene beta-cyclase: 133831596.
beta-Zeacarotene <=> 7,8-Dihydro-beta-carotene (R07856, EC 5.5.1.19). Catalysed by lycopene beta-cyclase: 133831596.
delta-Carotene <=> epsilon-Carotene (R07840, EC 5.5.1.18). Catalysed by lycopene epsilon-cyclase: 133797247.
alpha-Carotene => alpha-Cryptoxanthin. alpha-Carotene + [Reduced NADPH---hemoprotein reductase] + Oxygen <=> alpha-Cryptoxanthin + [Oxidized NADPH---hemoprotein reductase] + H2O (R07850, EC 1.14.14.158). Catalysed by carotenoid epsilon hydroxylase: 133831221.
beta-Carotene <=> 9-cis-beta-Carotene (R10282, EC 5.2.1.14). Catalysed by beta-carotene isomerase: 133791215.
9-cis-beta-Carotene => 9-cis-10'-Apo-beta-carotenal. 9-cis-beta-Carotene + Oxygen <=> 9-cis-10'-Apo-beta-carotenal + beta-Ionone (R10557, EC 1.13.11.68). Catalysed by 9-cis-beta-carotene 9',10'-cleaving dioxygenase: 133780550.
9-cis-10'-Apo-beta-carotenal => Carlactone. 9-cis-10'-Apo-beta-carotenal + 2 Oxygen <=> Carlactone + (2E,4E,6E)-7-Hydroxy-4-methylhepta-2,4,6-trienal (R10558, EC 1.13.11.69). Catalysed by carlactone synthase / all-trans-10'-apo-beta-carotenal 13,14-cleaving dioxygenase: 133805452.
Carlactone <=> (11R)-Carlactonoic acid (R13560). Catalysed by carlactone C-19 oxidase: 133804400.

Name of this pathway: Carotenoid biosynthesis - Humulus lupulus (common hop)
KEGG pathway hlp00906
Class: Metabolism > Metabolism of terpenoids and polyketides

## Modules complete in this genome
Lutein biosynthesis, plants, lycopene => lutein (M01040)
Zeaxanthin biosynthesis, lycopene => beta-carotene => zeaxanthin (M01045)
